Entner-Doudoroff pathway in Pseudorhizobium flavum

Class: Carbohydrate metabolism. Proteins placed by automatic annotation (unreviewed entries).

Member: phosphogluconate dehydratase (EC 4.2.1.12). Genes: edd (HNQ75_001893, A0A7W9YX48)
  6-phospho-D-gluconate = 2-dehydro-3-deoxy-6-phospho-D-gluconate + H2O [RHEA:17277]
